# Lentibacillus amyloliquefaciens LAM0015

Carbohydrate-active enzymes of this genome, by CAZy family (locus or protein name [GenBank protein]).
Taxonomy ID: 1472767
Lineage: cellular organisms; Bacteria; Bacillati; Bacillota; Bacilli; Caryophanales; Bacillaceae; Lentibacillus
Glycoside Hydrolases (GH) in 19 proteins; GlycosylTransferases (GT) in 20 proteins; Carbohydrate Esterases (CE) in 6 proteins; Carbohydrate-Binding Modules (CBM) in 10 proteins

GH1
  AOX59_17045 [ALX50133.1]
GH3
  AOX59_16120 [ALX49970.1]
  AOX59_14785 [ALX50660.1]
  AOX59_14480 [ALX49668.1]
GH4
  AOX59_17050 [ALX50134.1]
  AOX59_03660 [ALX47781.1]
GH13
  AOX59_08635 [ALX48670.1]
GH38
  AOX59_17005 [ALX50126.1]
GH43+CBM91
  AOX59_16290 [ALX50001.1]
GH73
  AOX59_14970 [ALX49760.1]
  AOX59_16010 [ALX49949.1]
  AOX59_02960 [ALX47651.1]
  AOX59_02385 [ALX47552.1]
GH171
  AOX59_14485 [ALX49669.1]
GH188
  AOX59_17155 [ALX50151.1]
GHnc
  AOX59_07910 [ALX48540.1]
  AOX59_03295 [ALX47713.1]
GT2
  AOX59_12030 [ALX49249.1]
  AOX59_15960 [ALX50673.1]
  AOX59_17875 [ALX50281.1]
  AOX59_15945 [ALX49937.1]
  AOX59_15965 [ALX49940.1]
GT4
  AOX59_11985 [ALX49241.1]
  AOX59_15935 [ALX49935.1]
  AOX59_04565 [ALX47942.1]
  AOX59_12010 [ALX49245.1]
  AOX59_15940 [ALX49936.1]
  AOX59_09975 [ALX48912.1]
GT28
  AOX59_09025 [ALX48747.1]
  AOX59_18300 [ALX50356.1]
GT51
  AOX59_15525 [ALX49856.1]
  AOX59_06990 [ALX48376.1]
  AOX59_04520 [ALX47933.1]
  AOX59_08730 [ALX48689.1]
GT119
  AOX59_01490 [ALX47387.1]
  AOX59_08360 [ALX48620.1]
GTnc
  AOX59_12015 [ALX49246.1]
CE4
  AOX59_09195 [ALX50587.1]
  AOX59_10395 [ALX48970.1]
  AOX59_01990 [ALX47478.1]
  AOX59_12625 [ALX49350.1]
  AOX59_15315 [ALX49816.1]
CE9
  AOX59_18205 [ALX50704.1]
CBM50
  AOX59_16765 [ALX50083.1]
  AOX59_03485 [ALX47749.1]
  AOX59_05990 [ALX48195.1]
  AOX59_06105 [ALX48217.1]
  AOX59_07480 [ALX48464.1]
CBM50+CBM50
  AOX59_04395 [ALX47908.1]
  AOX59_15150 [ALX49789.1]
CBM50+CBM50+CBM50+GH18
  AOX59_12270 [ALX49296.1]
CBM50+CBM50+GH18
  AOX59_13605 [ALX49512.1]